Organism: Mycobacterium scrofulaceum. Proteins placed by automatic annotation (unreviewed entries).

Sub-pathway: succinyl-CoA from 2-oxoglutarate (dehydrogenase route)
Step 1 of 1: dihydrolipoyllysine-residue succinyltransferase (EC 2.3.1.61); oxoglutarate dehydrogenase (succinyl-transferring) (EC 1.2.4.2); 2-oxoglutarate decarboxylase (EC 4.1.1.71); 2-hydroxy-3-oxoadipate synthase (EC 2.2.1.5). Genes: kgd (BST44_23010, A0A1X0K772)
  N(6)-[(R)-dihydrolipoyl]-L-lysyl-[protein] + succinyl-CoA = N(6)-[(R)-S(8)-succinyldihydrolipoyl]-L-lysyl-[protein] + CoA [RHEA:15213]
  N(6)-[(R)-lipoyl]-L-lysyl-[protein] + 2-oxoglutarate + H(+) = N(6)-[(R)-S(8)-succinyldihydrolipoyl]-L-lysyl-[protein] + CO2 [RHEA:12188]
  2-oxoglutarate + H(+) = succinate semialdehyde + CO2 [RHEA:10524]
  glyoxylate + 2-oxoglutarate + H(+) = 2-hydroxy-3-oxoadipate + CO2 [RHEA:14341]

Sub-pathway: succinate from succinyl-CoA (ligase route)
Step 1 of 1: succinate--CoA ligase (ADP-forming) (EC 6.2.1.5); succinate--CoA ligase (GDP-forming) (EC 6.2.1.4). Genes: sucD (BST44_20995, A0A1X0K985), sucC (BST44_20990, A0A1X0KB20)
  succinate + ATP + CoA = succinyl-CoA + ADP + phosphate [RHEA:17661]
  GTP + succinate + CoA = succinyl-CoA + GDP + phosphate [RHEA:22120]

Sub-pathway: fumarate from succinate (eukaryal route)
Step 1 of 1: succinate dehydrogenase (EC 1.3.5.1). Genes: BST44_22285 (A0A1X0K7Q5)
  a quinone + succinate = fumarate + a quinol [RHEA:40523]

Sub-pathway: (S)-malate from fumarate
Step 1 of 1: fumarate hydratase (EC 4.2.1.2). Genes: aspA (BST44_10625, A0A1X0KH92)
  (S)-malate = fumarate + H2O [RHEA:12460]

Sub-pathway: oxaloacetate from (S)-malate (quinone route)
Step 1 of 1: malate dehydrogenase (quinone) (EC 1.1.5.4). Genes: mqo (BST44_12650, A0A1X0KEX6)
  (S)-malate + a quinone = a quinol + oxaloacetate [RHEA:46012]

Sub-pathway: isocitrate from oxaloacetate
Step 1 of 2: citrate synthase (unknown stereospecificity) (EC 2.3.3.16); citrate (Si)-synthase (EC 2.3.3.1). Genes: BST44_18675 (A0A1X0KCC5)
  oxaloacetate + acetyl-CoA + H2O = citrate + CoA + H(+) [RHEA:16845]
Step 2 of 2: aconitate hydratase (EC 4.2.1.3); 2-methylisocitrate dehydratase (EC 4.2.1.99). Genes: acnA (BST44_19760, A0A1X0KCG1)
  citrate = D-threo-isocitrate [RHEA:10336]
  (2S,3R)-3-hydroxybutane-1,2,3-tricarboxylate = 2-methyl-cis-aconitate + H2O [RHEA:17941]

Not placed at a step:
Other members. Genes: BST44_18685 (A0A1X0KDE3)

Pathway: tricarboxylic acid cycle (carbohydrate metabolism) in Mycobacterium scrofulaceum.
